A KEGG organism pathway
Organism: Natronosalvus halobius (Prokaryotes > Archaea > Methanobacteriota > Natronosalvus)
Projected from a reference pathway through KEGG orthologs, so not all of it need apply to this organism.

Reaction sequence 1:
(1) Propanoyl-CoA => (S)-Methylmalonyl-CoA. ATP + Propanoyl-CoA + HCO3- <=> ADP + Orthophosphate + (S)-Methylmalonyl-CoA (R01859, EC 6.4.1.3). Catalysed by acetyl-CoA/propionyl-CoA/long-chain acyl-CoA carboxylase, biotin carboxylase, biotin carboxyl carrier protein: NGM15_05520; acetyl-CoA/propionyl-CoA carboxylase carboxyl transferase subunit: NGM15_05510; acetyl-CoA/propionyl-CoA carboxylase, PccX subunit: NGM15_05515.
(2) (S)-Methylmalonyl-CoA <=> (R)-Methylmalonyl-CoA. (R)-Methylmalonyl-CoA <=> (S)-Methylmalonyl-CoA (R02765, EC 5.1.99.1). Catalysed by methylmalonyl-CoA/ethylmalonyl-CoA epimerase: NGM15_01135, mce (NGM15_05110).
(3) (R)-Methylmalonyl-CoA <=> Succinyl-CoA (R00833, EC 5.4.99.2). Catalysed by methylmalonyl-CoA mutase, N-terminal domain: NGM15_05095, NGM15_08215; methylmalonyl-CoA mutase, C-terminal domain: NGM15_09035.

Further reactions:
  L-Leucine <=> 4-Methyl-2-oxopentanoate. L-Leucine + 2-Oxoglutarate <=> 4-Methyl-2-oxopentanoate + L-Glutamate (R01090, EC 2.6.1.42). Catalysed by branched-chain amino acid aminotransferase: NGM15_01765, NGM15_06805.
  Enzyme N6-(dihydrolipoyl)lysine => Enzyme N6-(lipoyl)lysine. Enzyme N6-(dihydrolipoyl)lysine + NAD+ <=> Enzyme N6-(lipoyl)lysine + NADH + H+ (R07618, EC 1.8.1.4). Catalysed by dihydrolipoyl dehydrogenase: lpdA (NGM15_12610), lpdA (NGM15_17115).
  3-Methylbutanoyl-CoA => 3-Methylcrotonyl-CoA. 3-Methylbutanoyl-CoA + FAD <=> 3-Methylcrotonyl-CoA + FADH2 (R04095, EC 1.3.8.7). Catalysed by acyl-CoA dehydrogenase: NGM15_18115.
  L-Leucine <=> 4-Methyl-2-oxopentanoate. L-Leucine + H2O + NAD+ <=> 4-Methyl-2-oxopentanoate + Ammonia + NADH + H+ (R01088, EC 1.4.1.9). Catalysed by leucine dehydrogenase: NGM15_01275.
  (S)-2-Methylbutanoyl-CoA => 2-Methylbut-2-enoyl-CoA. (S)-2-Methylbutanoyl-CoA + Acceptor <=> 2-Methylbut-2-enoyl-CoA + Reduced acceptor (R03172, EC 1.3.8.1, 1.3.8.7). Catalysed by butyryl-CoA dehydrogenase: NGM15_17060; acyl-CoA dehydrogenase: NGM15_18115.
  2-Methylacetoacetyl-CoA => Propanoyl-CoA + Acetyl-CoA. Propanoyl-CoA + Acetyl-CoA <=> CoA + 2-Methylacetoacetyl-CoA (R00927, EC 2.3.1.16). Catalysed by acetyl-CoA acyltransferase: NGM15_01525.
  Acetyl-CoA <=> Acetoacetyl-CoA. 2 Acetyl-CoA <=> CoA + Acetoacetyl-CoA (R00238, EC 2.3.1.16, 2.3.1.9). Catalysed by acetyl-CoA C-acetyltransferase: NGM15_01190, NGM15_01200, NGM15_01675, NGM15_04295, NGM15_17055; acetyl-CoA acyltransferase: NGM15_01525.
  Acetyl-CoA + Acetoacetyl-CoA => (S)-3-Hydroxy-3-methylglutaryl-CoA. (S)-3-Hydroxy-3-methylglutaryl-CoA + CoA <=> Acetyl-CoA + H2O + Acetoacetyl-CoA (R01978, EC 2.3.3.10). Catalysed by hydroxymethylglutaryl-CoA synthase: NGM15_03100.
  2-Methylpropanoyl-CoA => 2-Methylprop-2-enoyl-CoA. 2-Methylpropanoyl-CoA + Acceptor <=> 2-Methylprop-2-enoyl-CoA + Reduced acceptor (R02661, EC 1.3.8.1, 1.3.8.7). Catalysed by butyryl-CoA dehydrogenase: NGM15_17060; acyl-CoA dehydrogenase: NGM15_18115.
  (S)-Methylmalonate semialdehyde => Methylmalonate. (S)-Methylmalonate semialdehyde + NAD+ + H2O <=> Methylmalonate + NADH + H+ (R03869, EC 1.2.1.3). Catalysed by aldehyde dehydrogenase (NAD+): NGM15_04825, NGM15_08515.
  L-Valine <=> 3-Methyl-2-oxobutanoic acid. L-Valine + 2-Oxoglutarate <=> 3-Methyl-2-oxobutanoic acid + L-Glutamate (R01214, EC 2.6.1.42). Catalysed by branched-chain amino acid aminotransferase: NGM15_01765, NGM15_06805.
  L-Valine <=> 3-Methyl-2-oxobutanoic acid. L-Valine + H2O + NAD+ <=> 3-Methyl-2-oxobutanoic acid + Ammonia + NADH + H+ (R01434, EC 1.4.1.9). Catalysed by leucine dehydrogenase: NGM15_01275.
  L-Isoleucine <=> (S)-3-Methyl-2-oxopentanoic acid. L-Isoleucine + 2-Oxoglutarate <=> (S)-3-Methyl-2-oxopentanoic acid + L-Glutamate (R02199, EC 2.6.1.42). Catalysed by branched-chain amino acid aminotransferase: NGM15_01765, NGM15_06805.
  L-3-Aminoisobutanoate <=> (S)-Methylmalonate semialdehyde. L-3-Aminoisobutanoate + 2-Oxoglutarate <=> (S)-Methylmalonate semialdehyde + L-Glutamate (R04188, EC 2.6.1.22). Catalysed by 4-aminobutyrate aminotransferase / (S)-3-amino-2-methylpropionate transaminase / 5-aminovalerate transaminase: NGM15_17455.

The pathway described above: Valine, leucine and isoleucine degradation - Natronosalvus halobius
KEGG pathway halv00280
Class: Metabolism > Amino acid metabolism

Modules complete in this genome:
  Propanoyl-CoA metabolism, propanoyl-CoA => succinyl-CoA (M00741)
